A KEGG organism pathway
Organism: Solitalea canadensis (Prokaryotes > Bacteria > Bacteroidota > Solitalea)
Projected from a reference pathway through KEGG orthologs, so not all of it need apply to this organism.

[Genes]
- Solca_0227: endonuclease III [K10773; EC 3.2.2.-, 4.2.99.18]
- Solca_2124: putative endoIII-related endonuclease [K10773; EC 3.2.2.-, 4.2.99.18]
- Solca_2591: uracil-DNA glycosylase [K03648; EC 3.2.2.27]
- Solca_1821: A/G-specific DNA glycosylase [K03575; EC 3.2.2.31]
- Solca_3518: A/G-specific adenine glycosylase [K03575; EC 3.2.2.31]
- Solca_1426: DNA-3-methyladenine glycosylase [K03652; EC 3.2.2.21]
- Solca_3563: 3-methyladenine DNA glycosylase/8-oxoguanine DNA glycosylase [K01247; EC 3.2.2.21]
- Solca_4236: DNA-3-methyladenine glycosylase I [K01246; EC 3.2.2.20]
- Solca_2481: exodeoxyribonuclease III [K01142; EC 3.1.11.2]
- Solca_4048: exodeoxyribonuclease III [K01142; EC 3.1.11.2]
- Solca_4100: DNA polymerase I [K02335; EC 2.7.7.7]
- Solca_4406: single-stranded-DNA-specific exonuclease RecJ [K07462; EC 3.1.-.-]
- Solca_2724: DNA ligase, NAD-dependent [K01972; EC 6.5.1.2]

Name of this pathway: Base excision repair - Solitalea canadensis
KEGG pathway scn03410
Class: Genetic Information Processing > Replication and repair
